# IMAGEI Syndrome

Organism: Mus musculus
Source: Rat Genome Database disease ontology annotations
Evidence codes: ISO sequence orthology

Genes annotated directly (1):
- Pole (polymerase (DNA directed), epsilon): ISO from OMIM; ISO from ClinVar PMID:17576681

Identifier: DOID:9000282
Synonyms: IMAGEI; intrauterine growth retardation, metaphyseal dysplasia, adrenal hypoplasia congenita, genital anomalies, and immunodeficiency
Parent terms: is a congenital adrenal hyperplasia; is a metaphyseal dysplasia; is a immune system disease; is a Urogenital Abnormalities; is a Fetal Growth Retardation
